Organism: Carica papaya
Source: MapMan bin assignment (PLAZA 5.0)

Genes assigned to this bin (11):
Cpa.g.sc138.43 Cpa.g.sc165.19 Cpa.g.sc2.119 Cpa.g.sc2.163 Cpa.g.sc249.16 Cpa.g.sc47.58 Cpa.g.sc84.8 Cpa.g.sc87.13 Cpa.g.sc87.35 Cpa.g.sc87.7 Cpa.g.sc87.9

MapMan bin: RNA biosynthesis > transcriptional regulation > transcription factor (PHD)
Identifier: 15.5.29
Parent bin: RNA biosynthesis > transcriptional regulation
